Organism: Utricularia gibba
Source: MapMan bin assignment (PLAZA 5.0)

Genes assigned to this bin (3):
- unitig_26.g10138
- unitig_21.g20026
- unitig_46.g18230

MapMan bin: Protein modification > cysteine disulfide formation > endoplasmic reticulum > protein disulfide isomerase (PDI-A)
Identifier: 18.12.1.5
Parent bin: Protein modification > cysteine disulfide formation > endoplasmic reticulum
